# RNA biosynthesis > transcriptional regulation > C2C2 transcription factor superfamily > transcription factor (BBX-DBB)

Organism: Digitaria exilis
Source: MapMan bin assignment (PLAZA 5.0)

Genes assigned to this bin (19):
- Dexi1A01G0019800
- Dexi1A01G0021930
- Dexi1B01G0018500
- Dexi1B01G0020570
- Dexi2B01G0022660
- Dexi3A01G0005600
- Dexi3A01G0007790
- Dexi3B01G0005630
- Dexi3B01G0007770
- Dexi4A01G0003730
- Dexi4A01G0023270
- Dexi4B01G0003850
- Dexi4B01G0022730
- Dexi5A01G0002710
- Dexi5B01G0002760
- Dexi7A01G0011020
- Dexi7A01G0014070
- Dexi7B01G0011750
- Dexi7B01G0014940

Identifier: 15.5.1.1
Parent bin: RNA biosynthesis > transcriptional regulation > C2C2 transcription factor superfamily
